One subsystem of AGORA2 Kluyvera georgiana ATCC 51603, a genome-scale metabolic model of Kluyvera georgiana ATCC 51603, version 2.01: 18 reactions and 20 genes.
Reactions are grouped by the subsystem they have in other AGORA2 strains.

reaction | equation | compartment | EC | gene rule | PMID
Amylomaltase (maltotriose) | Maltose + maltotriose => D-glucose + Maltotetraose | cytoplasm | 2.4.1.25 | M989_RS02225 | -
beta-glucosidase (methyl-alpha-D-glucoside) | H2O + alpha-Methyl-D-glucoside <=> D-glucose + methanol | cytoplasm | 3.2.1.21 | M989_RS13220 or M989_RS00880 or M989_RS01020 or M989_RS12335 or M989_RS05010 or M989_RS05755 or M989_RS22745 | -
beta-glucosidase | H2O + beta-Methylglucoside <=> D-glucose + methanol | cytoplasm | 3.2.1.21 | M989_RS01020 or M989_RS13220 or M989_RS00880 or M989_RS12335 or M989_RS22745 or M989_RS05010 or M989_RS05755 | -
Amylomaltase (maltotetraose) | Maltose + Maltotetraose => D-glucose + maltopentaose | cytoplasm | 2.4.1.25 | M989_RS02225 | -
Amylomaltase (maltopentaose) | Maltose + maltopentaose => D-glucose + Maltohexaose | cytoplasm | 2.4.1.25 | M989_RS02225 | -
Amylomaltase (maltohexaose) | Maltose + Maltohexaose => D-glucose + maltoheptaose | cytoplasm | 2.4.1.25 | M989_RS02225 | -
Maltodextrin phosphorylase (maltoheptaose) | maltoheptaose + phosphate <=> D-Glucose 1-phosphate + Maltohexaose | cytoplasm | 2.4.1.1 | M989_RS02220 | -
Maltodextrin phosphorylase (maltopentaose) | maltopentaose + phosphate <=> D-Glucose 1-phosphate + Maltotetraose | cytoplasm | 2.4.1.1 | M989_RS02220 | -
Maltodextrin phosphorylase (maltohexaose) | Maltohexaose + phosphate <=> D-Glucose 1-phosphate + maltopentaose | cytoplasm | 2.4.1.1 | M989_RS02220 | -
1,4-beta-D-Glucan glucohydrolase | cellobiose + H2O => 2 D-glucose | cytoplasm | 3.2.1.21 | M989_RS13220 or M989_RS00880 or M989_RS01020 or M989_RS12335 or M989_RS22745 or M989_RS05010 or M989_RS05755 | -
beta-fructofuranosidase | H2O + Sucrose 6-phosphate => D-Fructose + D-Glucose 6-phosphate | cytoplasm | 3.2.1.26 | - | -
glycogen synthase (ADPGlc) | ADP alpha-D-glucoside(2-) => ADP + Glycogen + H+ | cytoplasm | 2.4.1.21 | M989_RS02185 | -
glycogen phosphorylase | Glycogen + phosphate => D-Glucose 1-phosphate | cytoplasm | - | M989_RS02220 or M989_RS02190 | -
Alpha-Glucosidase | H2O + Maltose => 2 D-glucose | cytoplasm | 3.2.1.20 | M989_RS20875 or M989_RS18940 | -
maltose-6-phosphate hydrolase | H2O + Maltose 6-phosphate => D-Glucose 6-phosphate + D-glucose | cytoplasm | 3.2.1.122 | M989_RS06565 or M989_RS00815 or M989_RS00800 | -
maltose O-acetyltransferase | Acetyl-CoA + Maltose <=> Acetyl-maltose + CoA | cytoplasm | 2.3.1.79 | M989_RS19400 | -
trehalose-6-phosphate hydrolase | H2O + alpha,alpha-Trehalose 6-phosphate => D-Glucose 6-phosphate + D-glucose | cytoplasm | 3.2.1.93 | M989_RS16330 or M989_RS03710 | -
UDPglucose Pyrophosphohydrolase | H2O + UDPglucose => D-Glucose 1-phosphate + 2 H+ + UMP | cytoplasm | 3.6.1.45, 3.6.1.8, 3.6.1.9 | M989_RS19500 | -

Subsystem: Starch and sucrose metabolism